Streptomycin biosynthesis - Streptomyces castrisilvae
KEGG pathway scat00521
Organism: Streptomyces castrisilvae (Prokaryotes > Bacteria > Actinomycetota > Streptomyces)
The steps and any description are KEGG's general ones. This genome's genes are matched to them by orthology.
Only part of this genome's gene assignments is listed here.
Class: Metabolism > Biosynthesis of other secondary metabolites

Streptomycin is an aminocyclitol-aminoglycoside antibiotic produced by Streptomyces griseus. Streptomycin consists of aminocyclitol (streptidine), 6-deoxyhexose (streptose), and N-methyl-L-glucosamine moieties, which are formed by independent biosynthetic pathways. All of the moieties are derived from D-glucose. The streptidine moiety is synthesized via myo-inositol, which is then oxidized at C-1 and transaminated to give scyllo-inosamine. After phosphorylation, the compound is transamidinated by arginine. The same procedure is repeated at the C-3 position. The streptose moiety is made from D-glucose via a dTDP-glucose pathway. The exact biosynthetic route for the N-methyl-L-glucosamine moiety is unknown, though the biosynthetic gene cluster have been proposed.

dTDP-L-Rha biosynthesis, Glc-1P => dTDP-L-Rha (module M00793, complete in this genome)
Step 1: D-Glucose 1-phosphate => dTDP-glucose. Reaction R02328.
Step 2: dTDP-glucose => dTDP-4-oxo-6-deoxy-D-glucose. Reaction R06513.
Step 3: dTDP-4-oxo-6-deoxy-D-glucose <=> dTDP-4-dehydro-beta-L-rhamnose (R06514, EC 5.1.3.13). Catalysed by dTDP-4-dehydrorhamnose 3,5-epimerase: rfbC (P8A18_10005).
Step 4: dTDP-4-dehydro-beta-L-rhamnose => dTDP-L-rhamnose. dTDP-L-rhamnose + NADP+ <=> dTDP-4-dehydro-beta-L-rhamnose + NADPH + H+ (R02777, EC 1.1.1.133). Catalysed by dTDP-4-dehydrorhamnose reductase: rfbD (P8A18_10010).

Further reactions
- D-Glucose 1-phosphate <=> D-Glucose 6-phosphate (R08639, EC 5.4.2.2). Catalysed by phosphoglucomutase: pgm (P8A18_01395).
- D-Glucose => D-Glucose 6-phosphate. ATP + D-Glucose <=> ADP + D-Glucose 6-phosphate (R00299, EC 2.7.1.2). Catalysed by glucokinase: P8A18_07770, P8A18_28725.

Modules complete in this genome
- dTDP-L-Rha biosynthesis, Glc-1P => dTDP-L-Rha (M00793)
